# Thhalv10019534m.g targets

Organism: Eutrema salsugineum
Source: PlantRegMap
Method: promoter motif matches that lie in conserved elements or pass the FunTFBS conservation filter

Targets with a functional binding site (FunTFBS) (57):
Thhalv10017644m.g, Thhalv10008249m.g, Thhalv10018285m.g, Thhalv10016363m.g, Thhalv10005409m.g, Thhalv10007701m.g, Thhalv10025118m.g, Thhalv10017816m.g, Thhalv10016337m.g, Thhalv10015823m.g, Thhalv10002484m.g, Thhalv10005866m.g, Thhalv10019679m.g, Thhalv10001221m.g, Thhalv10009363m.g, Thhalv10020444m.g, Thhalv10011063m.g, Thhalv10014366m.g, Thhalv10022270m.g, Thhalv10000560m.g, Thhalv10028311m.g, Thhalv10021791m.g, Thhalv10000525m.g, Thhalv10028235m.g, Thhalv10017034m.g,
Thhalv10006940m.g, Thhalv10015345m.g, Thhalv10015488m.g, Thhalv10000039m.g, Thhalv10009642m.g, Thhalv10009907m.g, Thhalv10004049m.g, Thhalv10001561m.g, Thhalv10002754m.g, Thhalv10022301m.g, Thhalv10004800m.g, Thhalv10006081m.g, Thhalv10020581m.g, Thhalv10014448m.g, Thhalv10011369m.g, Thhalv10014272m.g, Thhalv10028748m.g, Thhalv10023177m.g, Thhalv10016419m.g, Thhalv10013280m.g, Thhalv10024937m.g, Thhalv10016341m.g, Thhalv10009109m.g, Thhalv10000679m.g, Thhalv10014999m.g,
Thhalv10011027m.g, Thhalv10011189m.g, Thhalv10006679m.g, Thhalv10022793m.g, Thhalv10005774m.g, Thhalv10017418m.g, Thhalv10001001m.g

Targets with a motif in a conserved element (175):
Thhalv10000042m.g, Thhalv10000180m.g, Thhalv10000332m.g, Thhalv10000421m.g, Thhalv10000934m.g, Thhalv10001021m.g, Thhalv10001078m.g, Thhalv10001173m.g, Thhalv10001417m.g, Thhalv10002175m.g, Thhalv10002481m.g, Thhalv10002690m.g, Thhalv10003508m.g, Thhalv10003709m.g, Thhalv10003718m.g, Thhalv10004200m.g, Thhalv10004268m.g, Thhalv10004356m.g, Thhalv10004371m.g, Thhalv10004516m.g, Thhalv10005027m.g, Thhalv10005200m.g, Thhalv10005255m.g, Thhalv10005503m.g, Thhalv10005554m.g,
Thhalv10005581m.g, Thhalv10005637m.g, Thhalv10005669m.g, Thhalv10005769m.g, Thhalv10005874m.g, Thhalv10005888m.g, Thhalv10006101m.g, Thhalv10006215m.g, Thhalv10006380m.g, Thhalv10006444m.g, Thhalv10006527m.g, Thhalv10006926m.g, Thhalv10007205m.g, Thhalv10007231m.g, Thhalv10007282m.g, Thhalv10007833m.g, Thhalv10008283m.g, Thhalv10008285m.g, Thhalv10008352m.g, Thhalv10008533m.g, Thhalv10008928m.g, Thhalv10009217m.g, Thhalv10009251m.g, Thhalv10009397m.g, Thhalv10009454m.g,
Thhalv10009596m.g, Thhalv10009737m.g, Thhalv10009812m.g, Thhalv10009852m.g, Thhalv10010244m.g, Thhalv10010286m.g, Thhalv10010365m.g, Thhalv10010417m.g, Thhalv10010542m.g, Thhalv10010620m.g, Thhalv10010684m.g, Thhalv10010717m.g, Thhalv10010850m.g, Thhalv10010898m.g, Thhalv10011011m.g, Thhalv10011057m.g, Thhalv10011577m.g, Thhalv10012529m.g, Thhalv10012576m.g, Thhalv10012600m.g, Thhalv10012719m.g, Thhalv10012762m.g, Thhalv10012875m.g, Thhalv10012943m.g, Thhalv10013054m.g,
Thhalv10013086m.g, Thhalv10013256m.g, Thhalv10013331m.g, Thhalv10013365m.g, Thhalv10013549m.g, Thhalv10013592m.g, Thhalv10013785m.g, Thhalv10013951m.g, Thhalv10014060m.g, Thhalv10014435m.g, Thhalv10014495m.g, Thhalv10014720m.g, Thhalv10014988m.g, Thhalv10015189m.g, Thhalv10015269m.g, Thhalv10015291m.g, Thhalv10015474m.g, Thhalv10015654m.g, Thhalv10015664m.g, Thhalv10015775m.g, Thhalv10015988m.g, Thhalv10016058m.g, Thhalv10016084m.g, Thhalv10016097m.g, Thhalv10016501m.g,
Thhalv10016764m.g, Thhalv10016901m.g, Thhalv10016999m.g, Thhalv10017124m.g, Thhalv10017245m.g, Thhalv10017248m.g, Thhalv10017507m.g, Thhalv10017592m.g, Thhalv10017706m.g, Thhalv10017852m.g, Thhalv10017867m.g, Thhalv10017878m.g, Thhalv10017953m.g, Thhalv10018455m.g, Thhalv10018590m.g, Thhalv10018872m.g, Thhalv10019011m.g, Thhalv10019423m.g, Thhalv10019436m.g, Thhalv10019651m.g, Thhalv10019788m.g, Thhalv10020212m.g, Thhalv10020240m.g, Thhalv10020256m.g, Thhalv10020372m.g,
Thhalv10020516m.g, Thhalv10021321m.g, Thhalv10021776m.g, Thhalv10021824m.g, Thhalv10021842m.g, Thhalv10021930m.g, Thhalv10022222m.g, Thhalv10022366m.g, Thhalv10023008m.g, Thhalv10023398m.g, Thhalv10023402m.g, Thhalv10023767m.g, Thhalv10024087m.g, Thhalv10024349m.g, Thhalv10024369m.g, Thhalv10024426m.g, Thhalv10024427m.g, Thhalv10024498m.g, Thhalv10024592m.g, Thhalv10024599m.g, Thhalv10024714m.g, Thhalv10025170m.g, Thhalv10025272m.g, Thhalv10025368m.g, Thhalv10025512m.g,
Thhalv10025837m.g, Thhalv10026059m.g, Thhalv10026789m.g, Thhalv10026832m.g, Thhalv10027003m.g, Thhalv10027117m.g, Thhalv10027129m.g, Thhalv10027133m.g, Thhalv10027273m.g, Thhalv10027347m.g, Thhalv10027421m.g, Thhalv10027534m.g, Thhalv10027786m.g, Thhalv10027848m.g, Thhalv10027940m.g, Thhalv10028148m.g, Thhalv10028149m.g, Thhalv10028507m.g, Thhalv10028712m.g, Thhalv10028798m.g, Thhalv10029282m.g, Thhalv10029291m.g, Thhalv10029327m.g, Thhalv10029480m.g, Thhalv10029488m.g
